Malonyl-CoA biosynthesis in Bradyrhizobium icense

Class: Lipid metabolism. Proteins placed by automatic annotation (unreviewed entries).

Sub-pathway: malonyl-CoA from acetyl-CoA
Step 1 of 1: biotin carboxylase (EC 6.3.4.14). Genes: LMTR13_21580 (A0A1B1UI17)
  N(6)-biotinyl-L-lysyl-[protein] + hydrogencarbonate + ATP = N(6)-carboxybiotinyl-L-lysyl-[protein] + ADP + phosphate + H(+) [RHEA:13501]
Step 1 of 1: acetyl-CoA carboxytransferase (EC 2.1.3.15). Genes: accD (LMTR13_00575, A0A1B1U7Z5), accA (LMTR13_01685, A0A1B1UR22)
  N(6)-carboxybiotinyl-L-lysyl-[protein] + acetyl-CoA = N(6)-biotinyl-L-lysyl-[protein] + malonyl-CoA [RHEA:54728]
